# Quorum sensing - Pendulispora albinea
KEGG pathway palj02024
Organism: Pendulispora albinea (Prokaryotes > Bacteria > Myxococcota > Pendulispora)
The steps and any description are KEGG's general ones. This genome's genes are matched to them by orthology.
Only part of this genome's gene assignments is listed here.
Class: Cellular Processes > Cellular community - prokaryotes

Genes
  LZC94_05200: phospholipase C, phosphocholine-specific [K01114; EC 3.1.4.3]
  LZC94_48400: alkaline phosphatase family protein [K01114; EC 3.1.4.3]
  ribA (LZC94_05905): GTP cyclohydrolase II [K01497; EC 3.5.4.25]
  LZC94_09170: long-chain fatty acid--CoA ligase [K01897; EC 6.2.1.3]
  LZC94_15250: long-chain fatty acid--CoA ligase [K01897; EC 6.2.1.3]
  LZC94_35995: AMP-dependent synthetase/ligase [K01897; EC 6.2.1.3]
  LZC94_14875: branched-chain amino acid ABC transporter permease [K01998]
  LZC94_12385: ABC transporter substrate-binding protein [K01999]
  secA (LZC94_44930): preprotein translocase subunit SecA [K03070; EC 7.4.2.8]
  secG (LZC94_08965): preprotein translocase subunit SecG [K03075]
  secY (LZC94_06540): preprotein translocase subunit SecY [K03076]
  ffh (LZC94_28075): signal recognition particle subunit SRP54 [K03106; EC 3.6.5.4]
  ftsY (LZC94_09735): fused signal recognition particle receptor [K03110]
  yajC (LZC94_30870): preprotein translocase subunit YajC [K03210]
  yidC (LZC94_04820): YidC/Oxa1 family membrane protein insertase [K03217]
  ribD (LZC94_08610): diaminohydroxyphosphoribosylaminopyrimidine deaminase / 5-amino-6-(5-phosphoribosylamino)uracil reductase [K11752; EC 3.5.4.26, 1.1.1.193]
  LZC94_24935: formylglycine-generating enzyme family protein [K20333]
